Polypeptide chain elongation in Elizabethkingia argenteiflava

Class: Protein biosynthesis. Proteins placed by automatic annotation (unreviewed entries).

Other members. Genes: efp (GNY06_01810, A0A845PQR0)
